Organism: Photobacterium chitinilyticum. Proteins placed by automatic annotation (unreviewed entries).

Sub-pathway: GMP from XMP (L-Gln route)
Step 1 of 1: GMP synthase (glutamine-hydrolyzing) (EC 6.3.5.2). Genes: guaA (EDI28_20800, A0A444JKS5)
  XMP + L-glutamine + ATP + H2O = GMP + L-glutamate + AMP + diphosphate + 2 H(+) [RHEA:11680]

Pathway: GMP biosynthesis (purine metabolism) in Photobacterium chitinilyticum.
